# Cell cycle organisation > DNA replication > preinitiation > origin recognition complex > component ORC4

Organism: Pisum sativum
Source: MapMan bin assignment (PLAZA 5.0)

Genes assigned to this bin (1):
- Psat6g222760

Identifier: 13.2.1.1.4
Parent bin: Cell cycle organisation > DNA replication > preinitiation > origin recognition complex
